EMBL GEMs Sphaerotilus natans subsp natans DSM 6575: Aromatic Compounds Degradation, Toluene Pathway
Organism: Sphaerotilus natans subsp natans DSM 6575
5 reactions and 4 genes.
The model file names no subsystems; reactions are grouped by the subsystem or pathway that their identifiers have in BiGG, VMH, KEGG or MetaCyc, so a group may be only a fragment of its pathway.

1. Catechol 2 3 dioxygenase (CAT23DOX), EC 1.13.11.2
   O2 + Catechol -> 2-Hydroxymuconate semialdehyde  (cytosol)
   Genes: WP_037481877.1

2. 2 Hydroxymuconate semialdehyde (HMSD), EC 1.2.1.85
   H2O + NAD+ + 2-Hydroxymuconate semialdehyde -> 3 H+ + NADH + 2-Hydroxymuconate  (cytosol)
   Genes: WP_037480835.1

3. 4 oxalocrotonate tautomerase (4OT), EC 5.3.2.6
   2-Hydroxymuconate <-> 4-oxalocrotonate  (cytosol)
   Genes: WP_076458818.1

4. 4 oxalocrotonate decarboxylase (4OD)
   H+ + 4-oxalocrotonate -> CO2 + 2-Oxopent-4-enoate  (cytosol)

5. 2 hydroxymuconic semi aldehyde (HMSH), EC 3.7.1.9
   H2O + 2-Hydroxymuconate semialdehyde -> Formate + 2 H+ + 2-Oxopent-4-enoate  (cytosol)
   Genes: WP_051632105.1